A KEGG organism pathway
Organism: Poeciliopsis prolifica (blackstripe livebearer) (Eukaryotes > Animals > Fishes > other Teleostei)
Derived from the reference map by orthology, which does not show that the pathway is active here.

Genes:
129355396: dihydrofolate reductase-like [K00287; EC 1.5.1.3]
zgc:153031 (129359626): zgc:153031 [K00287; EC 1.5.1.3]
mthfd1b (129365450): C-1-tetrahydrofolate synthase, cytoplasmic [K00288; EC 1.5.1.5, 3.5.4.9, 6.3.4.3]
129365809: betaine--homocysteine S-methyltransferase 1-like [K00544; EC 2.1.1.5]
bhmt (129374187): betaine--homocysteine S-methyltransferase 1 [K00544; EC 2.1.1.5]
zgc:172121 (129351370): homocysteine S-methyltransferase isoform X1 [K00547; EC 2.1.1.10]
mtr (129352297): methionine synthase [K00548; EC 2.1.1.13]
tyms (129364973): thymidylate synthase [K00560; EC 2.1.1.45]
129355030: LOW QUALITY PROTEIN: folylpolyglutamate synthase, mitochondrial-like [K01930; EC 6.3.2.17]
mthfs (129368757): 5-formyltetrahydrofolate cyclo-ligase [K01934; EC 6.3.3.2]
abcc1 (129354948): multidrug resistance-associated protein 1 isoform X1 [K05665; EC 7.6.2.3]
abcc6a (129366933): multidrug resistance-associated protein 1 [K05665; EC 7.6.2.3]
abcc2 (129359725): canalicular multispecific organic anion transporter 1 [K05666]
129360180: LOW QUALITY PROTEIN: ATP-binding cassette sub-family C member 2-like [K05666]
abcc3 (129377532): ATP-binding cassette sub-family C member 3 isoform X1 [K05667]
abcc5 (129359239): multidrug resistance-associated protein 5 [K05668]
129360543: ATP-binding cassette sub-family C member 5-like [K05668]
129360544: ATP-binding cassette sub-family C member 5-like [K05668]
129353789: LOW QUALITY PROTEIN: ATP-binding cassette sub-family C member 4-like [K05673]
129361319: ATP-binding cassette sub-family C member 4-like isoform X1 [K05673]
abcc4 (129378669): multidrug resistance-associated protein 4 isoform X1 [K05673]
abcg2d (129351118): broad substrate specificity ATP-binding cassette transporter ABCG2d [K05681]
129351454: LOW QUALITY PROTEIN: broad substrate specificity ATP-binding cassette transporter ABCG2-like [K05681]
129376741: LOW QUALITY PROTEIN: broad substrate specificity ATP-binding cassette transporter ABCG2-like [K05681]
abcg2b (129376869): broad substrate specificity ATP-binding cassette transporter ABCG2b [K05681]
slc22a6l (129368812): solute carrier family 22 member 6 [K08203]
folr (129358730): folate receptor [K13649]
rtbdn (129363446): retbindin [K13649]
slco2b1 (129370490): solute carrier organic anion transporter family member 2B1 isoform X1 [K14352]
slc19a1 (129355479): reduced folate transporter [K14609]
slc46a1 (129359289): proton-coupled folate transporter isoform X1 [K14613]
mthfr (129371664): methylenetetrahydrofolate reductase (NADPH) [K25004; EC 1.5.1.53]

Name of this pathway: Folate transport and metabolism - Poeciliopsis prolifica (blackstripe livebearer)
KEGG pathway pprl04981
Class: Organismal Systems > Digestive system
